L-methionine biosynthesis via de novo pathway in Flavobacterium crassostreae

Class: Amino-acid biosynthesis. Proteins placed by automatic annotation (unreviewed entries).

Sub-pathway: L-homoserine from L-aspartate
Step 1 of 3: aspartate kinase (EC 2.7.2.4). Genes: LPBF_05345 (A0A1B9E4I0)
  L-aspartate + ATP = 4-phospho-L-aspartate + ADP [RHEA:23776]
Step 1 of 3: aspartate kinase (EC 2.7.2.4); homoserine dehydrogenase (EC 1.1.1.3). Genes: LPBF_12285 (A0A1B9DKH6), LPBF_08895 (A0A1B9DZS9)
  L-aspartate + ATP = 4-phospho-L-aspartate + ADP [RHEA:23776]
  L-homoserine + NAD(+) = L-aspartate 4-semialdehyde + NADH + H(+) [RHEA:15757]
  L-homoserine + NADP(+) = L-aspartate 4-semialdehyde + NADPH + H(+) [RHEA:15761]
Step 2 of 3: aspartate-semialdehyde dehydrogenase (EC 1.2.1.11). Genes: asd (LPBF_06905, A0A1B9E3Z5)
  L-aspartate 4-semialdehyde + phosphate + NADP(+) = 4-phospho-L-aspartate + NADPH + H(+) [RHEA:24284]

Sub-pathway: L-methionine from L-homocysteine (MetH route)
Step 1 of 1: methionine synthase (EC 2.1.1.13). Genes: LPBF_08815 (A0A1B9DZN4)
  (6S)-5-methyl-5,6,7,8-tetrahydrofolate + L-homocysteine = (6S)-5,6,7,8-tetrahydrofolate + L-methionine [RHEA:11172]
